EMBL GEMs Marinomonas polaris DSM 16579: Exchange and demand reactions
Organism: Marinomonas polaris DSM 16579
270 reactions.

Boundary reactions, extracellular space, both ways: D-Glucose; H2O; 2',3'-Cyclic AMP; 2',3'-Cyclic CMP; 2',3'-Cyclic GMP; 2',3'-Cyclic UMP; 2-Dehydro-D-gluconate; H+; Bicarbonate; 2-Phosphoglycolate; 3,4-Dihydroxybenzoate; 3,4-Dihydroxyphenylacetaldehyde; L-Leucine; 3'-AMP; 3'-cmp; 3'-GMP; 3 Hydroxyphenylacetic acid; 3-Methylbutanoic acid; L-alanine-D-glutamate-meso-2,6-diaminoheptanedioate; 3'-UMP; 4-Hydroxyphenylacetaldehyde; L-Alanine; 4-Hydroxy-L-threonine; Chloride; L-alanine-D-glutamate-meso-2,6-diaminoheptanedioate-D-alanine; Dextrin; L-Arabinose; 4-Aminobutanoate; Acetoacetate; Acetaldehyde; N-Acetyl-D-galactosamine 1-phosphate; N-Acetyl-D-glucosamine 1-phosphate; Acetate; Choline; Phosphate; O-Acetyl-L-serine; Adenosine; Inosine; Ammonium; Adenine; Agmatine; 2-Oxoglutarate; L-Malate; D-Alanyl-D-alanine; L-Asparagine; L-Cysteine; D-Alanine; L-Glutamine; Glycine; L-Serine; L-Threonine; L-Arginine; Allantoin; AMP; Cys-Gly; Maltose; N-Acetyl-D-glucosamine(anhydrous)N-Acetylmuramic acid; D Arabinose; Fe3+; L-Lysine; Ornithine; L-Aspartate; L-Phenylalanine; Arsenite; Arsenate; Potassium; L-Proline; Cellobiose; Methanol; R R 2 3 Butanediol; Butanol; Butyrate (n-C4:0); Benzyl alcohol; Benzoate; Calcium; Choline sulfate; N,N'-diacetylchitobiose; Citrate; Magnesium; Mn2+; Co2+; Zinc; Succinate; Formate; Cold adapted KDO(2)-lipid (A); Oxalate; CMP; CO2; Coniferol; L-Carnitine; Cytosine; Cu2+; Cu+; Cyanate; O2; L-Glutamate; Cytidine; Diacetyl; Deoxyadenosine; Deoxyinosine; DAMP; Decanoate (n-C10:0); DCMP; Deoxycytidine; Dodecanoate (n-C12:0); DGMP; Deoxyguanosine; Dihydroxyacetone; DIMP; D-Lactate; Dimethyl sulfide; Dimethyl sulfoxide; Dopamine; DTMP; DUMP; Deoxyuridine; 1-deoxy-D-xylulose; Phosphoethanolamine KDO(2)-lipid (A); D-Galacturonate; Hexadecanoate (n-C16:0); Hexadecenoate (n-C16:1); Octadecanoate (n-C18:0); Octadecenoate (n-C18:1); Tetradecanoate (n-C14:0); Ethanolamine; Ethanol; H2; Formaldehyde; Fe2+; Fe(III)dicitrate; Ferric 2,3-dihydroxybenzoylserine; Enterochelin; Fe-enterobactin; D-Fructose; L-Fucose; Fumarate; D-Glucose 1-phosphate; Sn-Glycero-3-phosphocholine; Sn-Glycero-3-phosphoethanolamine; Glycerophosphoglycerol; Sn-Glycero-3-phospho-1-inositol; Glycerophosphoserine; Alpha-D-Galactose 1-phosphate; D-Galactose; Beta D-Galactose; D-Galactonate; D Galactarate; D-Galactarate; Reduced glutathione; D-Gluconate.
Boundary reactions, extracellular space, both ways: D-Glucuronate 1-phosphate; D-Glucuronate; Beta-1,3/1,4-glucan (Barley, n=6, Glc beta1->3,4 Glc); Beta-1,3/1,4-glucan (Barley, n=4, Glc beta1->3,4 Glc); D-Glutamate; Glycerol 3-phosphate; Glycine betaine; Glycerol 2-phosphate; Glycolate; Glycerol; 4-Amino-4-deoxy-L-arabinose modified core oligosaccharide lipid A (G. metallireducens, variant 1); GMP; Guanosine; Hydrogen peroxide; Guanine; Hydrogen sulfide; 3-hydroxycinnamic acid; L-Histidine; L-Homoserine; 4-Hydroxyphenylacetate; 3-(3-hydroxy-phenyl)propionate; Hypoxanthine; Hexanoate (n-C6:0); Taurine; Isobutyrate; Isocitrate; L-Isoleucine; IMP; Indole; Myo-Inositol; KDO(2)-lipid IV(A); Alpha L Arabinan; Lactose; L-alanine-L-glutamate; Lipoate; L-Lactate; Laminaribiose; Maltoheptaose; D-Mannose 1-phosphate; Melibiose; L-Methionine; Molybdate; Undecaprenyl diphosphate; M-Xylene; Nitrous oxide; Nicotinate; NMN; Nitrite; UMP; Nitrate; Nitric oxide; Uridine; Oxaloacetate; Octanoate (n-C8:0); Phenylacetaldehyde; Phenylacetic acid; Phenethylamine; Propionate (n-C3:0); 1-Propanol; Phenylpropanoate; L-Prolinylglycine; O-Phospho-L-serine; Putrescine; P-methyltoluene; Pyruvate; Quinate; UDPglucose; Sulfate; L-Tryptophan; L-Tyrosine; L-Valine; Alpha-D-Ribose 5-phosphate; Raffinose; Ribitol; Spermidine; UDPgalactose; Urea; D-Ribose; Salmochelin-S4-Fe-III; Salmochelin-S4; D-Sorbitol; Sulfite; Sulfur; Sucrose; D-tartrate; L-tartrate; Tetrathionate; Thiamin; Thymidine; L-Threonine O-3-phosphate; Trimethylamine; Trimethylamine N-oxide; Toluene; Trehalose; Thiosulfate; Tetradecenoate (n-C14:1); Tyramine; Phosphotyrosine; UDP-N-acetyl-D-glucosamine; Undecaprenyl phosphate; UDP-N-acetyl-D-galactosamine; UDP-D-glucuronate; Uracil; Xanthine; Xanthosine 5'-phosphate; Xanthosine; Xylan (4 backbone units, 1 glcur side chain); Xylotriose; D-Xylose; Xylobiose; L-Xylulose.
Boundary reactions, cytosol, leaves the system: 2-Octaprenyl-6-hydroxyphenol; P-Cresol; 4-Hydroxy-benzyl alcohol; 5'-deoxyribose; Bis-molybdopterin guanine dinucleotide; Heme O; Lipoate (protein bound); (2R,4S)-2-methyl-2,3,3,4-tetrahydroxytetrahydrofuran; Siroheme.